# RNA biosynthesis > RNA polymerase II-dependent transcription > transcription elongation > ELONGATOR transcription elongation complex > component ELP1

Organism: Lolium perenne
Source: MapMan bin assignment (PLAZA 5.0)

Genes assigned to this bin (1):
- V3.Lp_chr2_0G6786

Identifier: 15.3.5.2.1
Parent bin: RNA biosynthesis > RNA polymerase II-dependent transcription > transcription elongation > ELONGATOR transcription elongation complex
